Organism: Devosia enhydra. Proteins placed by automatic annotation (unreviewed entries).

Sub-pathway: 3,4-dihydroxybenzoate from 3-dehydroquinate
Step 2 of 2: 3-dehydroshikimate dehydratase (EC 4.2.1.118). Genes: SAMN02983003_2172 (A0A1K2HYE4)
  3-dehydroshikimate = 3,4-dihydroxybenzoate + H2O [RHEA:24848]

Pathway: 3,4-dihydroxybenzoate biosynthesis (aromatic compound metabolism) in Devosia enhydra.
